Glycerolipid metabolism in unclassified Alistipes (metagenomic species pangenome msp_1837)
Subsystem of Gut microbiome atlas model msp_1837, a genome-scale metabolic model of unclassified Alistipes (metagenomic species pangenome msp_1837). It holds 9 reactions.
The model file names no subsystems; reactions are grouped by the subsystem or pathway that their identifiers have in BiGG, VMH, KEGG or MetaCyc, so a group may be only a fragment of its pathway.

1. Glycerol:NAD+ oxidoreductase, EC 1.1.1.1, 1.1.1.2, 1.1.1.21, 1.1.1.72
   NADH + H+ + D-Glyceraldehyde -> NAD + Glycerol  (cytosol)

2. ATP:glycerol 3-phosphotransferase, EC 2.7.1.30
   ATP + Glycerol -> ADP + Glycerol-3-phosphate  (cytosol)

3. acyl-CoA:sn-glycerol-3-phosphate 1-O-acyltransferase, EC 2.3.1.15
   Glycerol-3-phosphate + Acyl-CoA -> CoA + 1-Acyl-sn-glycerol 3-phosphate  (cytosol)

4. 1-acylglycerol-3-phosphate O-acyltransferase, EC 2.3.1.51
   1-Acyl-sn-glycerol 3-phosphate + Acyl-CoA -> CoA + 1,2-diacyl-sn-glycerol 3-phosphate  (cytosol)

5. Glycerol hydro-lyase, EC 4.2.1.30
   Glycerol -> H2O + 3-Hydroxypropanal  (cytosol)

6. Glycerol:NADP+ oxidoreductase, EC 1.1.1.1, 1.1.1.2, 1.1.1.21, 1.1.1.72
   NADPH + H+ + D-Glyceraldehyde -> NADP + Glycerol  (cytosol)

7. Phosphatidylglycerol:membrane-derived-oligosaccharide-D-glucose, EC 2.7.8.20
   Phosphatidylglycerol + Diglucosyl-diacylglycerol <-> 1,2-Diacyl-sn-glycerol + Glycerophosphoglycoglycerolipid  (cytosol)

8. ATP:1,2-diacylglycerol 3-phosphotransferase, EC 2.7.1.107
   ATP + 1,2-Diacyl-sn-glycerol -> ADP + 1,2-diacyl-sn-glycerol 3-phosphate  (cytosol)

9. Digalactosyl-diacylglycerol galactohydrolase, EC 3.2.1.22
   H2O + DGDG -> Galactose + MGDG  (cytosol)